Organism: Rattus norvegicus (translated from human by orthology)
Evidence: text mining, prediction, high-throughput screens or automatic expansion of pathway diagrams; not curated as such by hand

Text-mined or predicted regulation:
Runx1 regulates transcription of [this gene product] [PAZAR, DoRothEA confidence D; PMID 20019798]
Transcription factors without a cited paper, each regulates transcription of [this gene product]: A0A8I5ZMQ8, Ets1, Foxa1, Gata2, Gata3, Tal1, Tfap2c [PAZAR, DoRothEA confidence D]; A6K0R2, Meis1, Zfx [ReMap, DoRothEA confidence D]; Foxp1 [ARACNe-GTEx, PAZAR, DoRothEA confidence D]; Kmt2a [ARACNe-GTEx, ReMap, DoRothEA confidence C]

Target: Pan3
Identifier: D4ADM2